Organism: Mus musculus
Source: Rat Genome Database Pathway Ontology annotations
Evidence codes: ISO sequence orthology

Genes annotated directly: ISO from SMPDB (14):
- Mgam (maltase-glucoamylase)
- Agl (amylo-1,6-glucosidase, 4-alpha-glucanotransferase)
- Sis (sucrase isomaltase)
- Ugdh (UDP-glucose dehydrogenase)
- Ugp2 (UDP-glucose pyrophosphorylase 2)
- Gbe1 (1,4-alpha-glucan branching enzyme 1)
- Hk2 (hexokinase 2)
- Gck (glucokinase)
- Gusb (glucuronidase, beta)
- Pgm2l1 (phosphoglucomutase 2-like 1)
- Pgm1 (phosphoglucomutase 1)
- Pygl (liver glycogen phosphorylase)
- Gpi1 (glucose-6-phosphate isomerase 1)
- Gys2 (glycogen synthase 2)

Pathway: glycogen storage disease type VI pathway
A type of glycogen storage disease pathway involving the liver phosphorylase.
Identifier: PW:0001996
Synonyms: glycogen storage disease pathway, type VI; hepatic glycogen phosphorylase deficiency pathway; hepatophosphorylase deficiency glycogenosis pathway
Parent terms: is a glycogen storage disease pathway
